# Protein modification > phosphorylation > CAMK protein kinase superfamily > SNF1-related SnRK1 kinase complex > regulatory subunit beta

Organism: Lactuca sativa
Source: MapMan bin assignment (PLAZA 5.0)

Genes assigned to this bin (3):
- Lsat_1_v5_gn_4_23520
- Lsat_1_v5_gn_4_63801
- Lsat_1_v5_gn_9_103900

Identifier: 18.4.5.1.2
Parent bin: Protein modification > phosphorylation > CAMK protein kinase superfamily > SNF1-related SnRK1 kinase complex
